Pathway: beta-Lactam resistance - Superficieibacter sp. HKU1
KEGG pathway supe01501
Organism: Superficieibacter sp. HKU1 (Prokaryotes > Bacteria > Enterobacteria > Superficieibacter)
Projected from a reference pathway through KEGG orthologs, so not all of it need apply to this organism.
Class: Human Diseases > Drug resistance: antimicrobial

[Interactions and regulation (reference wiring, genes placed by orthology)]
* ompF activates beta-Lactam antibiotics.
* beta-Lactam antibiotics inhibits mrcA, mrdA, ftsI/P0H77_04565 [ftsI] and the complex of acrB + acrA + tolC/mdtQ/P0H77_10635 [oprM].
* beta-Lactam antibiotics indirectly activates ampG and oppA group (oppA, oppB, oppC, oppF, P0H77_08915 [oppA], P0H77_10325 [oppA], P0H77_12070 [oppD]).
* oppA group indirectly activates nagZ.
* ampG indirectly activates nagZ.
* P0H77_14620 [ompC] activates beta-Lactam antibiotics.
* bla inhibits beta-Lactam antibiotics.

[Genes]
* ompF (P0H77_08750): porin OmpF [K09476]
* P0H77_14620: porin OmpC [K09475]
* ampG (P0H77_06080): muropeptide MFS transporter AmpG [K08218]
* nagZ (P0H77_09535): beta-N-acetylhexosaminidase [K01207; EC 3.2.1.52]
* P0H77_08915: ABC transporter substrate-binding protein [K15580]
* P0H77_10325: peptide ABC transporter substrate-binding protein [K15580]
* oppA (P0H77_12085): oligopeptide ABC transporter substrate-binding protein OppA [K15580]
* oppB (P0H77_12080): oligopeptide ABC transporter permease OppB [K15581]
* oppC (P0H77_12075): oligopeptide ABC transporter permease OppC [K15582]
* P0H77_12070: ABC transporter ATP-binding protein [K15583]
* oppF (P0H77_12065): murein tripeptide/oligopeptide ABC transporter ATP-binding protein OppF [K10823]
* P0H77_05550: RNA ligase RtcB family protein [K18148]
* acrA (P0H77_06280): multidrug efflux RND transporter periplasmic adaptor subunit AcrA [K03585]
* acrB (P0H77_06275): multidrug efflux RND transporter permease subunit AcrB [K18138]
* P0H77_10635: efflux transporter outer membrane subunit [K18139]
* mdtQ (P0H77_14340): multidrug resistance outer membrane protein MdtQ [K18139]
* tolC (P0H77_19125): outer membrane channel protein TolC [K12340]
* mrcA (P0H77_02020): peptidoglycan glycosyltransferase/peptidoglycan DD-transpeptidase MrcA [K05366; EC 2.4.99.28, 3.4.16.4]
* mrdA (P0H77_07330): peptidoglycan DD-transpeptidase MrdA [K05515; EC 3.4.16.4]
* P0H77_04565: peptidoglycan glycosyltransferase FtsI [K03587; EC 3.4.16.4]
* ftsI (P0H77_12715): peptidoglycan glycosyltransferase FtsI [K03587; EC 3.4.16.4]
* bla (P0H77_17675): subclass B3 metallo-beta-lactamase [K17837; EC 3.5.2.6]
